Homologous recombination - Christiangramia sp. OXR-203
KEGG pathway chrn03440
Organism: Christiangramia sp. OXR-203 (Prokaryotes > Bacteria > Bacteroidota > Christiangramia)
The steps and any description are KEGG's general ones. This genome's genes are matched to them by orthology.
Only part of this genome's gene assignments is listed here.
Class: Genetic Information Processing > Replication and repair

Homologous recombination (HR) is essential for the accurate repair of DNA double-strand breaks (DSBs), potentially lethal lesions. HR takes place in the late S-G2 phase of the cell cycle and involves the generation of a single-stranded region of DNA, followed by strand invasion, formation of a Holliday junction, DNA synthesis using the intact strand as a template, branch migration and resolution. It is investigated that RecA/Rad51 family proteins play a central role. The breast cancer susceptibility protein Brca2 and the RecQ helicase BLM (Bloom syndrome mutated) are tumor suppressors that maintain genome integrity, at least in part, through HR.

[Genes]
- ruvC (T8I65_14260): crossover junction endodeoxyribonuclease RuvC [K01159; EC 3.1.21.10]
- dnaN (T8I65_06585): DNA polymerase III subunit beta [K02338; EC 2.7.7.7]
- recA (T8I65_00920): recombination protein RecA [K03553]
